Organism: Longilinea arvoryzae. Proteins placed by automatic annotation (unreviewed entries).

Sub-pathway: menaquinol from 1,4-dihydroxy-2-naphthoate
Step 1 of 2: 1,4-dihydroxy-2-naphthoate polyprenyltransferase (EC 2.5.1.74). Genes: menA (LARV_03367, A0A0S7BMR2)
  an all-trans-polyprenyl diphosphate + 1,4-dihydroxy-2-naphthoate + H(+) = a 2-demethylmenaquinol + CO2 + diphosphate [RHEA:26478]
Step 2 of 2: demethylmenaquinone methyltransferase (EC 2.1.1.163). Genes: menG (LARV_00193, A0A0S7BG83)
  a 2-demethylmenaquinol + S-adenosyl-L-methionine = a menaquinol + S-adenosyl-L-homocysteine + H(+) [RHEA:42640]

Not placed at a step:
Other members. Genes: LARV_03293 (A0A0S7BK76)

Pathway: menaquinone biosynthesis (quinol/quinone metabolism) in Longilinea arvoryzae.
